Organism: Bernardetia litoralis DSM 6794, genome GCF_000265505.1 (Bacteroidota); 5 of 7 orthologous groups of one pathway present.

- PncA, Ureidoacrylate amidohydrolase (COG1335; EC 3.5.1.110): FLELI_RS08585 (WP_014797608.1, 180 aa), FLELI_RS13070 (WP_014798461.1, 270 aa)
- RidA, Enamine deaminase RidA (COG0251; EC 3.5.99.10): FLELI_RS09350 (WP_095532247.1, 130 aa), FLELI_RS13270 (WP_014798500.1, 137 aa)
- NfnB, Malonic semialdehyde reductase (COG0778; EC 1.1.1.298): FLELI_RS06190 (WP_014797160.1, 291 aa), FLELI_RS09145 (WP_014797718.1, 210 aa), FLELI_RS15275 (WP_014798882.1, 219 aa), FLELI_RS18390 (WP_014799481.1, 200 aa)
- YdfG, 3-hydroxy acid dehydrogenase (COG4221; 1.1.1.298;EC 1.1.1.381): FLELI_RS14135 (WP_014798667.1, 253 aa), FLELI_RS16585 (WP_014799127.1, 285 aa)
- RutF, NADH-flavin reductase (COG1853; EC 1.5.1.42): FLELI_RS06125 (WP_014797148.1, 297 aa), FLELI_RS08970 (WP_014797683.1, 210 aa)
Not found in this genome: SsuD (COG2141), UraA (COG2233)

Pathway or system: Pyrimidine degradation.
